Tricarboxylic acid cycle in Rhynchosporium secalis

Class: Carbohydrate metabolism. Proteins placed by automatic annotation (unreviewed entries).

Sub-pathway: succinate from succinyl-CoA (ligase route)
Step 1 of 1: succinate--CoA ligase (ADP-forming) (EC 6.2.1.5). Genes: RSE6_02241 (A0A1E1LZT6), RSE6_12508 (A0A1E1MQK7)
  succinate + ATP + CoA = succinyl-CoA + ADP + phosphate [RHEA:17661]

Sub-pathway: fumarate from succinate (eukaryal route)
Step 1 of 1: succinate dehydrogenase (EC 1.3.5.1). Genes: RSE6_06099 (A0A1E1M9I3), RSE6_14573 (A0A1E1MVM0)
  a quinone + succinate = fumarate + a quinol [RHEA:40523]
